Organism: Setaria italica
Source: MapMan bin assignment (PLAZA 5.0)

Biosynthesis (10):
Seita.1G294300, Seita.1G303700, Seita.2G242200, Seita.2G356200, Seita.4G124600, Seita.4G142300, Seita.4G211400, Seita.5G118600, Seita.9G417400, Seita.9G525600

Modification and degradation (32):
Seita.7G310100, Seita.2G439200, Seita.8G230000, Seita.5G258600, Seita.9G465800, Seita.8G206900, Seita.3G176200, Seita.7G178100, Seita.8G107300, Seita.4G231700, Seita.9G422700, Seita.3G233200, Seita.3G302400, Seita.8G106400, Seita.6G239900, Seita.3G168000, Seita.7G257800, Seita.9G528700, Seita.3G164600, Seita.4G234100, Seita.8G107200, Seita.1G323200, Seita.3G233400, Seita.5G029100, Seita.2G290500,
Seita.8G029000, Seita.8G081400, Seita.5G399200, Seita.8G081300, Seita.6G121000, Seita.1G033600, Seita.7G310300

MapMan bin: Cell wall organisation > pectin > rhamnogalacturonan I
Identifier: 21.3.2
Parent bin: Cell wall organisation > pectin
Child terms with annotated genes: Cell wall organisation > pectin > rhamnogalacturonan I > biosynthesis (10); Cell wall organisation > pectin > rhamnogalacturonan I > modification and degradation (32)
